One subsystem of EMBL GEMs Aureimonas phyllosphaerae L9 753 KACC 16231 DSM 25026, a genome-scale metabolic model of Aureimonas phyllosphaerae L9 753 KACC 16231 DSM 25026: 3 reactions and 3 genes.
The model file names no subsystems; reactions are grouped by the subsystem or pathway that their identifiers have in BiGG, VMH, KEGG or MetaCyc, so a group may be only a fragment of its pathway.

- Dihydroneopterin → Glycolaldehyde + 2 Amino 4 hydroxy 6 hydroxymethyl 7 8 dihydropteridine in the cytosol. Dihydroneopterin aldolase, encoded by WP_090959680.1.
- 4-Aminobenzoate + 2 Amino 4 hydroxy 6 hydroxymethyl 7 8 dihydropteridine → Dihydropteroate + H2O in the cytosol. Dihydropteroate synthase, encoded by WP_090959683.1.
- Chorismate + Ammonium → 4-amino-4-deoxychorismate + H2O in the cytosol. PABB (EC 2.6.1.85), encoded by WP_090965810.1.

Genes: WP_090959680.1, WP_090959683.1, WP_090965810.1

Subsystem: Folate biosynthesis